One subsystem of EMBL GEMs Micromonospora lupini str Lupac 08, a genome-scale metabolic model of Micromonospora lupini str Lupac 08: 5 reactions and 3 genes.
The model file names no subsystems; reactions are grouped by the subsystem or pathway that their identifiers have in BiGG, VMH, KEGG or MetaCyc, so a group may be only a fragment of its pathway.

1. FMNH2 dependent monooxygenase
   Reduced FMN + O2 + Taurine → Aminoacetaldehyde + FMN + H+ + H2O + Sulfite  (cytosol)
   Genes: WP_007461196.1

2. Aminoacetaldehyde oxidation
   Aminoacetaldehyde + H2O + Nicotinamide adenine dinucleotide → Glycine + 2 H+ + Nicotinamide adenine dinucleotide - reduced  (cytosol)

3. Sulfite reductase (NADPH2), EC 1.8.1.2
   5 H+ + 3 Nicotinamide adenine dinucleotide phosphate - reduced + Sulfite → 3 H2O + Hydrogen sulfide + 3 Nicotinamide adenine dinucleotide phosphate  (cytosol)

4. MSHAMID
   H2O + Bimane conjugated mycothiol (mtb) → 1D-myo-inositol 2-deoxy-D-glucopyranoside + Acetyl-cystine-bimane  (cytosol)
   Genes: WP_007455736.1

5. Mycothiol synthase
   Acetyl-CoA + Cys-1D-myo-inositol 2-deoxy-D-glucopyranoside → Coenzyme A + Mycothiol (reduced)  (cytosol)
   Genes: WP_007465768.1

Subsystem: Sulfur metabolism